Glycosylphosphatidylinositol-anchor biosynthesis in Pseudomonas protegens Pf-5

Class: Glycolipid biosynthesis. Proteins placed by automatic annotation (unreviewed entries).

Other members. Genes: PFL_0521 (Q4KJB8)
